Sulfur relay system - Aquabacter sp. L1I39
KEGG pathway aqi04122
Organism: Aquabacter sp. L1I39 (Prokaryotes > Bacteria > Alphaproteobacteria > Aquabacter)
Projected from a reference pathway through KEGG orthologs, so not all of it need apply to this organism.
Class: Genetic Information Processing > Folding, sorting and degradation

Ubiquitin and ubiquitin-like proteins (Ubls) are signalling messengers that control many cellular functions, such as cell proliferation, apoptosis, and DNA repair. It is suggested that Ub-protein modification evolved from prokaryotic sulfurtransfer systems. Molybdenum cofactor (Moco) and thiamin are sulfur-containing cofactors whose biosynthesis includes a key sulfur transfer step that uses unique sulfur carrier proteins, MoaD and ThiS. Ubiquitin, MoaD, and ThiS are all structurally related proteins whose C-termini are activated through adenylation by homologous E1-like enzymes. s2T biosynthesis may share similar chemistry with Moco and thiamin synthesis. In Saccharomyces cerevisiae, Urm1 and Uba4 function as part of a ubl protein conjugation system, though they have sequence homology to bacterial sulfur-transfer enzymes and the ability to function in sulfur transfer.

Interactions and regulation (reference wiring, genes placed by orthology)
- Key: -> activation, -| inhibition, => induced expression, =| repressed expression, --- binding, -+- dissociation, ..> indirect effect, -/- lost interaction, ... state change.
- nifS/J5J86_22725 [iscS] -> sseA
- moaD --- moeB
- moaD -> J5J86_16045 [MOCS2B]
- nifS/J5J86_22725 [iscS] -> moeB

Genes
- mnmA (J5J86_18750): (GenBank) tRNA 2-thiouridine(34) synthase MnmA [K00566; EC 2.8.1.13]
- sseA (J5J86_17635): (GenBank) 3-mercaptopyruvate sulfurtransferase [K01011; EC 2.8.1.1, 2.8.1.2]
- thiS (J5J86_13610): sulfur carrier protein [K03154]
- J5J86_16045: molybdenum cofactor biosynthesis protein MoaE [K03635; EC 2.8.1.12]
- moaD (J5J86_16050): sulfur-carrier protein [K03636]
- moaC (J5J86_17845): (GenBank) cyclic pyranopterin monophosphate synthase MoaC [K03637; EC 4.6.1.17]
- moaB (J5J86_12630): (GenBank) molybdenum cofactor biosynthesis protein B [K03638; EC 2.7.7.75]
- moaA (J5J86_03400): (GenBank) GTP 3',8-cyclase MoaA [K03639; EC 4.1.99.22]
- moaA (J5J86_03940): (GenBank) GTP 3',8-cyclase MoaA [K03639; EC 4.1.99.22]
- mog (J5J86_03405): (GenBank) molybdopterin adenylyltransferase [K03831; EC 2.7.7.75]
- nifS (J5J86_02650): (GenBank) cysteine desulfurase NifS [K04487; EC 2.8.1.7]
- J5J86_22725: cysteine desulfurase [K04487; EC 2.8.1.7]
- moeB (J5J86_07080): (GenBank) molybdopterin-synthase adenylyltransferase MoeB [K21029; EC 2.7.7.80]
